Lipopolysaccharide biosynthesis in Cupriavidus phytorum

Class: Bacterial outer membrane biogenesis. Proteins placed by automatic annotation (unreviewed entries).

Member: 3-deoxy-8-phosphooctulonate synthase (EC 2.5.1.55). Genes: kdsA (C7416_10721, A0A2W7P4P1), kdsA (C7416_105184, A0A2W7PII7)
  D-arabinose 5-phosphate + phosphoenolpyruvate + H2O = 3-deoxy-alpha-D-manno-2-octulosonate-8-phosphate + phosphate [RHEA:14053]
